MapMan bin: Cell wall organisation > pectin
Species: Eragrostis curvula
Database: MapMan bin assignment (PLAZA 5.0)
Identifier: 21.3
Parent bin: Cell wall organisation
Child terms with annotated genes: Cell wall organisation > pectin > homogalacturonan (63); Cell wall organisation > pectin > rhamnogalacturonan I (46); Cell wall organisation > pectin > rhamnogalacturonan II (5); Cell wall organisation > pectin > xylogalacturonan (3); Cell wall organisation > pectin > modification and degradation (26)

Cell wall organisation > pectin > homogalacturonan (63):
EJB05_45861, EJB05_10787, EJB05_37648, EJB05_30812, EJB05_06790, EJB05_53927, EJB05_22667, EJB05_26247, EJB05_16764, EJB05_37900, EJB05_17028, EJB05_19824, EJB05_10784, EJB05_51453, EJB05_31642, EJB05_36757, EJB05_30827, EJB05_37632, EJB05_48843, EJB05_51974, EJB05_43663, EJB05_54278, EJB05_16706, EJB05_26246, EJB05_20406,
EJB05_19556, EJB05_09727, EJB05_54109, EJB05_38450, EJB05_51935, EJB05_56592, EJB05_25867, EJB05_53382, EJB05_36129, EJB05_05493, EJB05_10786, EJB05_30882, EJB05_10408, EJB05_48837, EJB05_21552, EJB05_10559, EJB05_25843, EJB05_06893, EJB05_54609, EJB05_32121, EJB05_35099, EJB05_30819, EJB05_02038, EJB05_25759, EJB05_18228,
EJB05_43571, EJB05_39850, EJB05_43143, EJB05_55983, EJB05_32120, EJB05_24211, EJB05_30805, EJB05_43659, EJB05_10523, EJB05_11354, EJB05_06205, EJB05_57978, EJB05_28584

Cell wall organisation > pectin > rhamnogalacturonan I (46):
EJB05_01887, EJB05_02091, EJB05_02236, EJB05_06798, EJB05_06852, EJB05_07306, EJB05_07878, EJB05_07912, EJB05_10457, EJB05_11759, EJB05_15783, EJB05_16053, EJB05_18267, EJB05_19726, EJB05_19736, EJB05_19842, EJB05_20060, EJB05_24891, EJB05_25943, EJB05_28271, EJB05_28284, EJB05_28293, EJB05_29534, EJB05_29555, EJB05_29710,
EJB05_29715, EJB05_29719, EJB05_30923, EJB05_31285, EJB05_36650, EJB05_36696, EJB05_36784, EJB05_39861, EJB05_41323, EJB05_41597, EJB05_42171, EJB05_43425, EJB05_43712, EJB05_44969, EJB05_45237, EJB05_47729, EJB05_47778, EJB05_52735, EJB05_54261, EJB05_57397, EJB05_57400

Cell wall organisation > pectin > rhamnogalacturonan II (5):
EJB05_10068, EJB05_35346, EJB05_24398, EJB05_36521, EJB05_02834

Cell wall organisation > pectin > xylogalacturonan (3):
EJB05_20805 EJB05_14751 EJB05_14752

Cell wall organisation > pectin > modification and degradation (26):
EJB05_08780, EJB05_11034, EJB05_18137, EJB05_19038, EJB05_19653, EJB05_22102, EJB05_23474, EJB05_30737, EJB05_30764, EJB05_34379, EJB05_36382, EJB05_39323, EJB05_39409, EJB05_41375, EJB05_41622, EJB05_46310, EJB05_46321, EJB05_46324, EJB05_47081, EJB05_50010, EJB05_51948, EJB05_51964, EJB05_52916, EJB05_53695, EJB05_57223,
EJB05_58131
